D-ribose degradation in Saccharopolyspora gloriosae

Class: Carbohydrate metabolism. Proteins placed by automatic annotation (unreviewed entries).

Sub-pathway: D-ribose 5-phosphate from beta-D-ribopyranose
Step 2 of 2: ribokinase (EC 2.7.1.15). Genes: rbsK (BJ969_000765, A0A840NHE1)
  D-ribose + ATP = D-ribose 5-phosphate + ADP + H(+) [RHEA:13697]
